Carbon fixation in photosynthetic organisms - Allomicrovenator marinus
KEGG pathway bbae00710
Organism: Allomicrovenator marinus (Prokaryotes > Bacteria > Deltaproteobacteria > Allomicrovenator)
Derived from the reference map by orthology, which does not show that the pathway is active here.
Class: Metabolism > Energy metabolism

[Reductive pentose phosphate cycle (Calvin cycle) (module M00165, partly present)]
(1) CO2 + D-Ribulose 1,5-bisphosphate => 3-Phospho-D-glycerate. Reaction R00024. No gene is listed for this step.
(2) 3-Phospho-D-glycerate => 3-Phospho-D-glyceroyl phosphate. ATP + 3-Phospho-D-glycerate <=> ADP + 3-Phospho-D-glyceroyl phosphate (R01512, EC 2.7.2.3). Catalysed by phosphoglycerate kinase: FRD01_13575.
(3) 3-Phospho-D-glyceroyl phosphate => D-Glyceraldehyde 3-phosphate. D-Glyceraldehyde 3-phosphate + Orthophosphate + NAD+ <=> 3-Phospho-D-glyceroyl phosphate + NADH + H+ (R01061, EC 1.2.1.12, 1.2.1.59). Catalysed by glyceraldehyde 3-phosphate dehydrogenase (phosphorylating): gap (FRD01_13570); glyceraldehyde-3-phosphate dehydrogenase (NAD(P)+) (phosphorylating): FRD01_12990. Alternatively: D-Glyceraldehyde 3-phosphate + Orthophosphate + NADP+ <=> 3-Phospho-D-glyceroyl phosphate + NADPH + H+ (R01063, EC 1.2.1.59). Catalysed by glyceraldehyde-3-phosphate dehydrogenase (NAD(P)+) (phosphorylating): FRD01_12990.
(4) D-Glyceraldehyde 3-phosphate <=> Glycerone phosphate (R01015, EC 5.3.1.1). Catalysed by triosephosphate isomerase (TIM): FRD01_09000, FRD01_10665.
(5) D-Glyceraldehyde 3-phosphate + Glycerone phosphate => D-Fructose 1,6-bisphosphate. D-Fructose 1,6-bisphosphate <=> Glycerone phosphate + D-Glyceraldehyde 3-phosphate (R01068, EC 4.1.2.13). Catalysed by fructose-bisphosphate aldolase, class I: FRD01_08180.
(6) D-Fructose 1,6-bisphosphate => D-Fructose 6-phosphate. Reaction R00762. No gene is listed for this step.
(7) D-Fructose 6-phosphate + D-Glyceraldehyde 3-phosphate <=> D-Erythrose 4-phosphate + D-Xylulose 5-phosphate (R01067, EC 2.2.1.1). Catalysed by transketolase: tkt (FRD01_10105).
(8) D-Erythrose 4-phosphate + Glycerone phosphate => Sedoheptulose 1,7-bisphosphate. Sedoheptulose 1,7-bisphosphate <=> Glycerone phosphate + D-Erythrose 4-phosphate (R01829, EC 4.1.2.13). Catalysed by fructose-bisphosphate aldolase, class I: FRD01_08180.
(9) From the product of step 7: D-Erythrose 4-phosphate + D-Fructose 6-phosphate => Sedoheptulose 7-phosphate + D-Glyceraldehyde 3-phosphate. Sedoheptulose 7-phosphate + D-Glyceraldehyde 3-phosphate <=> D-Erythrose 4-phosphate + D-Fructose 6-phosphate (R08575, EC 2.2.1.2). Catalysed by transaldolase: FRD01_09245.
(10) From the product of step 8: Sedoheptulose 1,7-bisphosphate => Sedoheptulose 7-phosphate. Reaction R01845. No gene is listed for this step.
(11) Sedoheptulose 7-phosphate + D-Glyceraldehyde 3-phosphate <=> D-Ribose 5-phosphate + D-Xylulose 5-phosphate (R01641, EC 2.2.1.1). Catalysed by transketolase: tkt.
(12) D-Ribose 5-phosphate <=> D-Ribulose 5-phosphate (R01056, EC 5.3.1.6). Catalysed by ribose 5-phosphate isomerase B: rpiB (FRD01_20730).
(13) From the product of step 11: D-Xylulose 5-phosphate => D-Ribulose 5-phosphate. D-Ribulose 5-phosphate <=> D-Xylulose 5-phosphate (R01529, EC 5.1.3.1). Catalysed by ribulose-phosphate 3-epimerase: rpe (FRD01_07985).
(14) D-Ribulose 5-phosphate => D-Ribulose 1,5-bisphosphate. Reaction R01523. No gene is listed for this step.

[Further reactions]
* Oxaloacetate => (S)-Malate. (S)-Malate + NAD+ <=> Oxaloacetate + NADH + H+ (R00342, EC 1.1.1.37). Catalysed by malate dehydrogenase: FRD01_16590.
* Oxaloacetate => Phosphoenolpyruvate. ATP + Oxaloacetate <=> ADP + Phosphoenolpyruvate + CO2 (R00341, EC 4.1.1.49). Catalysed by phosphoenolpyruvate carboxykinase (ATP): pckA (FRD01_18755).
* (S)-Malate <=> Pyruvate + CO2. (S)-Malate + NADP+ <=> Pyruvate + CO2 + NADPH + H+ (R00216, EC 1.1.1.40). Catalysed by malate dehydrogenase (oxaloacetate-decarboxylating)(NADP+): FRD01_02740.
